FoF1-type ATP synthase in Larkinella insperata LMG22510

Genome GCF_026248825.1 (Bacteroidota); 8 of 12 orthologous groups present.

- AtpA, FoF1-type ATP synthase, alpha subunit (COG0056; EC 7.1.2.2): OQ371_RS15090 (WP_265988908.1, 525 aa)
- AtpD, FoF1-type ATP synthase, beta subunit (COG0055; EC 7.1.2.2): OQ371_RS06795 (WP_265993039.1, 508 aa)
- AtpG, FoF1-type ATP synthase, gamma subunit (COG0224; EC 7.1.2.2): OQ371_RS15085 (WP_265988906.1, 295 aa)
- AtpH, FoF1-type ATP synthase, delta subunit (COG0712; EC 7.1.2.2): OQ371_RS02605 (WP_265992197.1, 178 aa)
- AtpC, FoF1-type ATP synthase, epsilon subunit (COG0355; EC 7.1.2.2): OQ371_RS06800 (WP_265993040.1, 82 aa)
- AtpB, FoF1-type ATP synthase, membrane subunit a (COG0356; EC 7.1.2.2): OQ371_RS02620 (WP_265992199.1, 365 aa)
- AtpF, FoF1-type ATP synthase, membrane subunit b or b' (COG0711; EC 7.1.2.2): OQ371_RS02610 (WP_265992198.1, 164 aa)
- AtpE, FoF1-type ATP synthase, membrane subunit c/Archaeal/vacuolar-type H+-ATPase, subunit K (COG0636; EC 7.1.2.2): OQ371_RS02615 (WP_111629403.1, 90 aa)
Not found in this genome: AtpI (COG3312), AtpZ (COG5336), Atp1 (COG5756), AtpR (COG5757)
